Pathway: Ubiquinone and other terpenoid-quinone biosynthesis - Streptococcus koreensis
KEGG pathway ski00130
Organism: Streptococcus koreensis (Prokaryotes > Bacteria > Bacilli > Streptococcus)
Projected from a reference pathway through KEGG orthologs, so not all of it need apply to this organism.
Class: Metabolism > Metabolism of cofactors and vitamins

## Reactions
  Phylloquinone => Phylloquinol. Phylloquinone + NADH + H+ <=> Phylloquinol + NAD+ (R03816, EC 1.6.5.2). Catalysed by NAD(P)H dehydrogenase (quinone): D7D50_02205, D7D50_07485.
  Menaquinone => Menaquinol. Menaquinone + H+ + NADH <=> Menaquinol + NAD+ (R02964, EC 1.6.5.2). Catalysed by NAD(P)H dehydrogenase (quinone): D7D50_02205, D7D50_07485.
